Lipid metabolism > glycerolipid biosynthesis > phosphatidate > plastidial phosphatidate biosynthesis
Arabidopsis thaliana, MapMan bin assignment (PLAZA 5.0)

Identifier: 5.2.1.1
Parent bin: Lipid metabolism > glycerolipid biosynthesis > phosphatidate
Child terms with annotated genes: Lipid metabolism > glycerolipid biosynthesis > phosphatidate > plastidial phosphatidate biosynthesis > dihydroxyacetone phosphate reductase (SFD1) (1); Lipid metabolism > glycerolipid biosynthesis > phosphatidate > plastidial phosphatidate biosynthesis > glycerol-3-phosphate acyltransferase (ATS1) (1); Lipid metabolism > glycerolipid biosynthesis > phosphatidate > plastidial phosphatidate biosynthesis > lysophosphatidate acyltransferase (ATS2) (1)

Lipid metabolism > glycerolipid biosynthesis > phosphatidate > plastidial phosphatidate biosynthesis > dihydroxyacetone phosphate reductase (SFD1) (1):
- GLY1 (NAD-dependent glycerol-3-phosphate dehydrogenase family protein)

Lipid metabolism > glycerolipid biosynthesis > phosphatidate > plastidial phosphatidate biosynthesis > glycerol-3-phosphate acyltransferase (ATS1) (1):
- ATS1

Lipid metabolism > glycerolipid biosynthesis > phosphatidate > plastidial phosphatidate biosynthesis > lysophosphatidate acyltransferase (ATS2) (1):
ATS2
